Organism: Scheffersomyces stipitis CBS 6054. Proteins placed by automatic annotation (unreviewed entries).

Sub-pathway: 4-aminobenzoate from chorismate
Step 1 of 2: aminodeoxychorismate synthase (EC 2.6.1.85). Genes: ABZ1 (PICST_74393, A3GF56)
  chorismate + L-glutamine = 4-amino-4-deoxychorismate + L-glutamate [RHEA:11672]

Sub-pathway: 7,8-dihydrofolate from 2-amino-4-hydroxy-6-hydroxymethyl-7,8-dihydropteridine diphosphate and 4-aminobenzoate
Step 1 of 2: dihydropteroate synthase (EC 2.5.1.15); 2-amino-4-hydroxy-6-hydroxymethyldihydropteridine diphosphokinase (EC 2.7.6.3). Genes: PICST_66087 (A3LZB4)
  (7,8-dihydropterin-6-yl)methyl diphosphate + 4-aminobenzoate = 7,8-dihydropteroate + diphosphate [RHEA:19949]
  6-hydroxymethyl-7,8-dihydropterin + ATP = (7,8-dihydropterin-6-yl)methyl diphosphate + AMP + H(+) [RHEA:11412]

Not placed at a step:
Other members. Genes: DFR1 (PICST_82622, A3LSL9)

Pathway: tetrahydrofolate biosynthesis (cofactor biosynthesis) in Scheffersomyces stipitis CBS 6054.
